EMBL GEMs Mycobacterium elephantis Lipa: Nucleotide Salvage Pathway
Organism: Mycobacterium elephantis Lipa
93 reactions and 55 genes.
The model file names no subsystems; reactions are grouped by the subsystem or pathway that their identifiers have in BiGG, VMH, KEGG or MetaCyc, so a group may be only a fragment of its pathway.

1. Adenylate kinase (ADK1), EC 2.7.4.3
   AMP + ATP <-> 2 ADP  (cytosol)
   Genes: WP_046754523.1

2. Adentylate kinase (GTP) (ADK3), EC 2.7.4.4
   AMP + GTP <-> ADP + GDP  (cytosol)
   Genes: WP_046754523.1

3. Adenylate cyclase (ADNCYC), EC 4.6.1.1
   ATP -> CAMP + Diphosphate  (cytosol)
   Genes: ABQF28_RS04950 [WP_046752287_1] or ABQF28_RS25445 [WP_046753104_1] or WP_046753578.1 or WP_082933321.1 or WP_084730423.1

4. 3',5'-cyclic-nucleotide phosphodiesterase (PDE1), EC 3.1.4.53
   CAMP + H2O -> AMP + H+  (cytosol)
   Genes: ABQF28_RS21825 [WP_046752966_1]

5. Ap4A synthetase (AP4AS), EC 2.7.7
   2 ATP + H+ -> P1,P4-Bis(5'-adenosyl) tetraphosphate + Diphosphate  (cytosol)
   Genes: WP_046753171.1

6. Ap4A hydrolase (AP4AH), EC 3.6.1.41
   P1,P4-Bis(5'-adenosyl) tetraphosphate + H2O -> 2 ADP + 2 H+  (cytosol)
   Genes: WP_046750939.1

7. ATP amine hydrolysis (spontaneous) (ATPHs), EC 3.5.4.18
   ATP + H+ + H2O -> ITP + Ammonium  (cytosol)
   Genes: none (spontaneous)

8. Adentylate kinase (ITP) (ADK4)
   AMP + ITP <-> ADP + IDP  (cytosol)
   Genes: WP_046754523.1

9. Nucleoside-triphosphatase (ITP) (NTP10), EC 3.6.1.5
   H2O + ITP -> H+ + IDP + Phosphate  (cytosol)
   Genes: rsgA [WP_046753264_1]

10. Nucleoside triphosphate pyrophosphorylase (itp) (NTPP9), EC 3.6.1.8
   H2O + ITP -> H+ + IMP + Diphosphate  (cytosol)
   Genes: WP_082933278.1

11. 5'-nucleotidase (IMP) (NTD11), EC 3.1.3.5
   H2O + IMP -> Inosine + Phosphate  (cytosol)
   Genes: WP_046751904.1

12. Inosine hydrolase (INSH), EC 3.2.2.8
   H2O + Inosine -> Hypoxanthine + D-Ribose  (cytosol)
   Genes: WP_083043547.1

13. Hypoxanthine dehydrogenase (HXAND), EC 1.17.1.4
   H2O + Hypoxanthine + NAD+ -> H+ + NADH + Xanthine  (cytosol)
   Genes: ABQF28_RS15480 [WP_046752116_1]

14. Purine-nucleoside phosphorylase (Xanthosine) (PUNP7), EC 2.4.2.1
   Phosphate + Xanthosine <-> Alpha-D-Ribose 1-phosphate + Xanthine  (cytosol)
   Genes: ABQF28_RS06420 [WP_046754484_1]

15. Purine-nucleoside phosphorylase (Adenosine) (PUNP1), EC 2.4.2.1
   Adenosine + Phosphate <-> Adenine + Alpha-D-Ribose 1-phosphate  (cytosol)
   Genes: ABQF28_RS06420 [WP_046754484_1]

16. Adenine deaminase (ADD), EC 3.5.4.2
   Adenine + H+ + H2O -> Hypoxanthine + Ammonium  (cytosol)
   Genes: WP_083043071.1

17. Hypoxanthine phosphoribosyltransferase (Hypoxanthine) (HXPRT), EC 2.4.2.8
   Hypoxanthine + 5-Phospho-alpha-D-ribose 1-diphosphate -> IMP + Diphosphate  (cytosol)
   Genes: hpt [WP_046753167_1]

18. Purine-nucleoside phosphorylase (Inosine) (PUNP5), EC 2.4.2.15
   Inosine + Phosphate <-> Hypoxanthine + Alpha-D-Ribose 1-phosphate  (cytosol)
   Genes: ABQF28_RS06420 [WP_046754484_1]

19. Purine-nucleoside phosphorylase (Deoxyinosine) (PUNP6), EC 2.4.2.4
   Deoxyinosine + Phosphate <-> 2-Deoxy-D-ribose 1-phosphate + Hypoxanthine  (cytosol)
   Genes: ABQF28_RS06420 [WP_046754484_1]

20. Purine-nucleoside phosphorylase (Deoxyadenosine) (PUNP2), EC 2.4.2.1
   Deoxyadenosine + Phosphate <-> 2-Deoxy-D-ribose 1-phosphate + Adenine  (cytosol)
   Genes: ABQF28_RS06420 [WP_046754484_1]

21. Purine-nucleoside phosphorylase (Deoxyguanosine) (PUNP4), EC 2.4.2.4
   Deoxyguanosine + Phosphate <-> 2-Deoxy-D-ribose 1-phosphate + Guanine  (cytosol)
   Genes: ABQF28_RS06420 [WP_046754484_1]

22. Thymidine phosphorylase (TMDPP), EC 2.4.2.4
   Phosphate + Thymidine <-> 2-Deoxy-D-ribose 1-phosphate + Thymine  (cytosol)
   Genes: WP_046752871.1

23. Guanine deaminase (GUAD), EC 3.5.4.3
   Guanine + H+ + H2O -> Ammonium + Xanthine  (cytosol)
   Genes: ABQF28_RS03710 [WP_046749927_1]

24. Xanthine dehydrogenase (XAND), EC 1.17.1.4
   H2O + NAD+ + Xanthine -> H+ + NADH + Urate  (cytosol)
   Genes: ABQF28_RS15480 [WP_046752116_1] or ABQF28_RS21610 [WP_046753621_1]

25. Purine-nucleoside phosphorylase (Guanosine) (PUNP3), EC 2.4.2.15
   Guanosine + Phosphate <-> Guanine + Alpha-D-Ribose 1-phosphate  (cytosol)
   Genes: ABQF28_RS06420 [WP_046754484_1]

26. Adenine phosphoribosyltransferase (ADPT), EC 2.4.2.8
   Adenine + 5-Phospho-alpha-D-ribose 1-diphosphate -> AMP + Diphosphate  (cytosol)
   Genes: WP_046754216.1

27. Cytosine deaminase (CSND), EC 3.5.4.1
   Cytosine + H+ + H2O -> Ammonium + Uracil  (cytosol)
   Genes: WP_046750721.1

28. Uracil phosphoribosyltransferase (UPPRT), EC 2.4.2.9
   5-Phospho-alpha-D-ribose 1-diphosphate + Uracil -> Diphosphate + UMP  (cytosol)
   Genes: WP_046750335.1 or upp [WP_046754486_1]

29. 5'-nucleotidase (UMP) (NTD2), EC 3.1.3.5
   H2O + UMP -> Phosphate + Uridine  (cytosol)
   Genes: WP_046751904.1 or WP_046753447.1

30. Uridine kinase  ATPUridine (URIK1), EC 2.7.1.48
   ATP + Uridine -> ADP + H+ + UMP  (cytosol)
   Genes: WP_046753458.1

31. UMP kinase (UMPK), EC 2.7.4.4
   ATP + UMP <-> ADP + UDP  (cytosol)
   Genes: cmk [WP_046752957_1] or pyrH [WP_082933399_1]

32. Uridine kinase (GTP:Uridine) (URIK2), EC 2.7.1.48
   GTP + Uridine -> GDP + H+ + UMP  (cytosol)
   Genes: WP_046753458.1

33. Cytidylate kinase (CMP) (CYTK1), EC 2.7.4.25
   ATP + CMP <-> ADP + CDP  (cytosol)
   Genes: cmk [WP_046752957_1]

34. Nucleoside-diphosphate kinase (ATP:CDP) (NDPK3), EC 2.7.4.6
   ATP + CDP <-> ADP + CTP  (cytosol)
   Genes: ndk [WP_046754498_1]

35. Nucleoside-triphosphatase (CTP) (NTP5), EC 3.6.1.5
   CTP + H2O -> CDP + H+ + Phosphate  (cytosol)
   Genes: rsgA [WP_046753264_1]

36. Ribonucleoside-diphosphate reductase (CDP) (RNDR3), EC 1.17.4.1
   CDP + Reduced thioredoxin -> DCDP + H2O + Oxidized thioredoxin  (cytosol)
   Genes: trxA [WP_046753069_1] or trxA [WP_046753619_1] or (nrdF [WP_046750660_1] and WP_084730325.1)

37. Cytidylate kinase (dCMP) (CYTK2), EC 2.7.4.25
   ATP + DCMP <-> ADP + DCDP  (cytosol)
   Genes: cmk [WP_046752957_1]

38. Nucleoside-diphosphate kinase (ATP:dCDP) (NDPK7), EC 2.7.4.6
   ATP + DCDP <-> ADP + DCTP  (cytosol)
   Genes: ndk [WP_046754498_1]

39. DCTP deaminase (DCTPD), EC 3.5.4.13
   DCTP + H+ + H2O -> DUTP + Ammonium  (cytosol)
   Genes: dcd [WP_046753894_1]

40. DUTP diphosphatase (DUTPDP), EC 3.6.1.23
   DUTP + H2O -> DUMP + H+ + Diphosphate  (cytosol)
   Genes: dut [WP_046752361_1]

41. 5'-nucleotidase (dUMP) (NTD1), EC 3.1.3.89
   DUMP + H2O -> Deoxyuridine + Phosphate  (cytosol)
   Genes: WP_046751904.1 or WP_046753447.1

42. Deoxyuridine kinase (ATP:Deoxyuridine) (DURIK1), EC 2.7.1.21
   ATP + Deoxyuridine -> ADP + DUMP + H+  (cytosol)

43. Thymidylate synthase (TMDS), EC 2.1.1.45
   DUMP + 5,10-Methylenetetrahydrofolate -> 7,8-Dihydrofolate + DTMP  (cytosol)
   Genes: WP_046753657.1 or WP_046753661.1

44. DTMP kinase (DTMPK), EC 2.7.4.9
   ATP + DTMP <-> ADP + DTDP  (cytosol)
   Genes: WP_046752692.1

45. Nucleoside-diphosphate kinase (ATP:dTDP) (NDPK4), EC 2.7.4.6
   ATP + DTDP <-> ADP + DTTP  (cytosol)
   Genes: ndk [WP_046754498_1]

46. Nucleoside triphosphate pyrophosphorylase (dttp) (NTPP7), EC 3.6.1.19
   DTTP + H2O -> DTMP + H+ + Diphosphate  (cytosol)
   Genes: WP_046751094.1

47. 5'-nucleotidase (dTMP) (NTD5), EC 3.1.3.89
   DTMP + H2O -> Phosphate + Thymidine  (cytosol)
   Genes: WP_046751904.1 or WP_046753447.1

48. Nucleoside-diphosphate kinase (ATP:dUDP) (NDPK6), EC 2.7.4.6
   ATP + DUDP <-> ADP + DUTP  (cytosol)
   Genes: ndk [WP_046754498_1]

49. Nucleoside triphosphate pyrophosphorylase (dctp) (NTPP3), EC 3.6.1.65
   DCTP + H2O -> DCMP + H+ + Diphosphate  (cytosol)
   Genes: WP_046751094.1 or mutT1 [WP_046751331_1] or ABQF28_RS05240 [WP_046752516_1]

50. 5'-nucleotidase (dCMP) (NTD3), EC 3.1.3.89
   DCMP + H2O -> Deoxycytidine + Phosphate  (cytosol)
   Genes: WP_046751904.1

51. Nucleoside triphosphate pyrophosphorylase (ctp) (NTPP4), EC 3.6.1.8
   CTP + H2O -> CMP + H+ + Diphosphate  (cytosol)
   Genes: WP_046751094.1 or mutT1 [WP_046751331_1] or ABQF28_RS05240 [WP_046752516_1]

52. Ribonucleoside triphosphate reductase  CTP (RNTR3), EC 1.17.4.2
   CTP + Reduced thioredoxin -> DCTP + H2O + Oxidized thioredoxin  (cytosol)
   Genes: trxA [WP_046751158_1]

53. Diguanylate cyclase (DGUNC)
   2 GTP -> 2 Diphosphate + Cyclic diguanosine monophosphate  (cytosol)
   Genes: ABQF28_RS13495 [WP_046751646_1] or WP_046751785.1 or WP_046753820.1 or WP_046753916.1 or WP_082933069.1

54. GTP diphosphohydrolase (GTPH1), EC 3.6.1.5
   GTP + 2 H2O -> GMP + 2 H+ + 2 Phosphate  (cytosol)
   Genes: WP_046754215.1

55. Guanylate kinase (GMP:ATP) (GK1), EC 2.7.4.8
   ATP + GMP <-> ADP + GDP  (cytosol)
   Genes: gmk [WP_046750342_1]

56. 5'-nucleotidase (GMP) (NTD9), EC 3.1.3.5
   GMP + H2O -> Guanosine + Phosphate  (cytosol)
   Genes: WP_046751904.1

57. GTP amine hydrolysis (spontaneous) (GTPHs)
   GTP + H+ + H2O -> Ammonium + XTP  (cytosol)
   Genes: none (spontaneous)

58. Nucleoside triphosphate pyrophosphorylase (xtp) (NTPP11), EC 3.6.1.66
   H2O + XTP -> H+ + Diphosphate + Xanthosine 5'-phosphate  (cytosol)
   Genes: WP_082933278.1

59. 5'-nucleotidase (XMP) (NTD10), EC 3.1.3.5
   H2O + Xanthosine 5'-phosphate -> Phosphate + Xanthosine  (cytosol)
   Genes: WP_046751904.1

60. Linear diguanylate phosphodiesterase (LDGUNPD)
   H2O + 5-Phosphoguanylyl(3->5)guanosine -> 2 GMP + H+  (cytosol)

61. Nucleoside-diphosphate kinase (ATP:GDP) (NDPK1), EC 2.7.4.6
   ATP + GDP <-> ADP + GTP  (cytosol)
   Genes: ndk [WP_046754498_1]

62. Nucleoside-diphosphate kinase (ATP:UDP) (NDPK2), EC 2.7.4.6
   ATP + UDP <-> ADP + UTP  (cytosol)
   Genes: ndk [WP_046754498_1]

63. Nucleoside triphosphate pyrophosphorylase (utp) (NTPP8), EC 3.6.1.8
   H2O + UTP -> H+ + Diphosphate + UMP  (cytosol)
   Genes: WP_046751094.1

64. Ribonucleoside triphosphate reductase  UTP (RNTR4), EC 1.17.4.2
   Reduced thioredoxin + UTP -> DUTP + H2O + Oxidized thioredoxin  (cytosol)
   Genes: trxA [WP_046751158_1]

65. Nicotinate-nucleotide adenylyltransferase (NNATr), EC 2.7.7.18
   ATP + H+ + Nicotinate D-ribonucleotide <-> Deamino-NAD+ + Diphosphate  (cytosol)
   Genes: nadD [WP_082933158_1]

66. 5'-nucleotidase (CMP) (NTD4), EC 3.1.3.91
   CMP + H2O -> Cytidine + Phosphate  (cytosol)
   Genes: WP_046751904.1

67. Cytidine deaminase (CYTD), EC 3.5.4.5
   Cytidine + H+ + H2O -> Ammonium + Uridine  (cytosol)
   Genes: WP_046752870.1

68. ATP:cytidine 5'-phosphotransferase (CYTDK1), EC 2.7.1.48
   ATP + Cytidine -> ADP + CMP + H+  (cytosol)
   Genes: WP_046753458.1

69. Cytidine kinase (GTP) (CYTDK2), EC 2.7.1.48
   Cytidine + GTP -> CMP + GDP + H+  (cytosol)
   Genes: WP_046753458.1

70. 5'-nucleotidase (AMP) (NTD7), EC 3.1.3.5
   AMP + H2O -> Adenosine + Phosphate  (cytosol)
   Genes: WP_046751904.1

71. Adenosine deaminase (ADA), EC 3.5.4.4
   Adenosine + H+ + H2O -> Inosine + Ammonium  (cytosol)
   Genes: ABQF28_RS06385 [WP_046752872_1]

72. Adenosine kinase (ADNK1), EC 2.7.1.74
   Adenosine + ATP -> ADP + AMP + H+  (cytosol)
   Genes: WP_046754509.1

73. Nucleoside-triphosphatase (GTP) (NTP3), EC 3.6.5.6
   GTP + H2O -> GDP + H+ + Phosphate  (cytosol)
   Genes: rsgA [WP_046753264_1]

74. Nucleoside triphosphate pyrophosphorylase (gtp) (NTPP2), EC 3.6.1.8
   GTP + H2O -> GMP + H+ + Diphosphate  (cytosol)
   Genes: WP_046751094.1

75. Nucleoside triphosphate pyrophosphorylase (atp) (NTPP6), EC 3.6.1.8
   ATP + H2O -> AMP + H+ + Diphosphate  (cytosol)
   Genes: WP_046751094.1

76. Nucleoside triphosphate tripolyhydrolase (NTPTP2)
   GTP + H2O -> Guanosine + Inorganic triphosphate  (cytosol)
   Genes: WP_046752013.1

77. Ribonucleoside-diphosphate reductase (ADP) (RNDR1), EC 1.17.4.1
   ADP + Reduced thioredoxin -> DADP + H2O + Oxidized thioredoxin  (cytosol)
   Genes: trxA [WP_046753069_1] or trxA [WP_046753619_1] or (WP_046750319.1 and ABQF28_RS13665 [WP_046751641_1])

78. Deoxyadenylate kinase (DADK), EC 2.7.4.3
   ATP + DAMP <-> ADP + DADP  (cytosol)
   Genes: ABQF28_RS00335 [WP_046753583_1]

79. Nucleoside-diphosphate kinase (ATP:dADP) (NDPK8), EC 2.7.4.6
   ATP + DADP <-> ADP + DATP  (cytosol)
   Genes: ndk [WP_046754498_1]

80. DATP amine hydrolysis (spontaneous) (DATPHs)
   DATP + H+ + H2O -> DITP + Ammonium  (cytosol)
   Genes: none (spontaneous)

81. Nucleoside triphosphate pyrophosphorylase (ditp) (NTPP10), EC 3.6.1.66
   DITP + H2O -> DIMP + H+ + Diphosphate  (cytosol)
   Genes: WP_082933278.1

82. 5'-nucleotidase (dIMP) (NTD12)
   DIMP + H2O -> Deoxyinosine + Phosphate  (cytosol)
   Genes: WP_046751904.1

83. Nucleoside triphosphate pyrophosphorylase (datp) (NTPP5), EC 3.6.1.19
   DATP + H2O -> DAMP + H+ + Diphosphate  (cytosol)
   Genes: WP_046751094.1

84. 5'-nucleotidase (dAMP) (NTD6), EC 3.1.3.89
   DAMP + H2O -> Deoxyadenosine + Phosphate  (cytosol)
   Genes: WP_046751904.1

85. Ribonucleoside-diphosphate reductase (GDP) (RNDR2), EC 1.17.4.1
   GDP + Reduced thioredoxin -> DGDP + H2O + Oxidized thioredoxin  (cytosol)
   Genes: trxA [WP_046753069_1] or trxA [WP_046753619_1] or (nrdF [WP_046750660_1] and WP_084730325.1)

86. Deoxyguanylate kinase (dGMP:ATP) (DGK1), EC 2.7.4.8
   ATP + DGMP <-> ADP + DGDP  (cytosol)
   Genes: gmk [WP_046750342_1]

87. Nucleoside-diphosphate kinase (ATP:dGDP) (NDPK5), EC 2.7.4.6
   ATP + DGDP <-> ADP + DGTP  (cytosol)
   Genes: ndk [WP_046754498_1]

88. Nucleoside triphosphate pyrophosphorylase (dgtp) (NTPP1), EC 3.6.1.19
   DGTP + H2O -> DGMP + H+ + Diphosphate  (cytosol)
   Genes: WP_046751094.1

89. 5'-nucleotidase (dGMP) (NTD8), EC 3.1.3.89
   DGMP + H2O -> Deoxyguanosine + Phosphate  (cytosol)
   Genes: WP_046751904.1

90. Nucleoside triphosphate tripolyhydrolase (NTPTP1), EC 3.1.5.1
   DGTP + H2O -> Deoxyguanosine + Inorganic triphosphate  (cytosol)
   Genes: WP_046752013.1

91. Ribonucleoside-diphosphate reductase (UDP) (RNDR4), EC 1.17.4.1
   Reduced thioredoxin + UDP -> DUDP + H2O + Oxidized thioredoxin  (cytosol)
   Genes: trxA [WP_046753069_1] or trxA [WP_046753619_1] or (WP_046750319.1 and ABQF28_RS13665 [WP_046751641_1])

92. Ribonucleoside triphosphate reductase  ATP (RNTR1), EC 1.17.4.2
   ATP + Reduced thioredoxin -> DATP + H2O + Oxidized thioredoxin  (cytosol)
   Genes: trxA [WP_046751158_1]

93. Ribonucleoside triphosphate reductase  GTP (RNTR2), EC 1.17.4.2
   GTP + Reduced thioredoxin -> DGTP + H2O + Oxidized thioredoxin  (cytosol)
   Genes: trxA [WP_046751158_1]